Glycerophospholipid metabolism in Anaerococcus obesiensis ph10
Subsystem of AGORA2 Anaerococcus obesiensis ph10, a genome-scale metabolic model of Anaerococcus obesiensis ph10, version 2.01. It holds 150 reactions and 13 genes.

- 14-methyl-hexa-decanoyl-ACP + CoA <=> acyl carrier protein + fa12coa,Anteiso-C17:0 CoA Anteisoheptadecanoyl-CoA in the cytosol. 14-methyl-hexa-decanoyl-ACP[acyl-carrier-protein] transferase (EC 2.3.1.180), no gene assigned.
- 2-methylbutanoyl-CoA(4-) + acyl carrier protein <=> 2-methylbutanoyl-ACP,2-methylbutyryl-ACP + CoA in the cytosol. 2-methylbutanoyl-CoA[acyl-carrier-protein] transferase (EC 2.3.1.180), no gene assigned.
- 15-methyl-hexa-decanoyl-ACP + CoA <=> acyl carrier protein + fa11coa, Iso-C17:0 CoA Isoheptadecanoyl-CoA in the cytosol. 15-methyl-hexa-decanoyl-ACP[acyl-carrier-protein] transferase (EC 2.3.1.180), no gene assigned.
- acyl carrier protein + Isovaleryl-CoA <=> 3-methylbutanoyl-ACP,isovaleryl-ACP + CoA in the cytosol. 3-methylbutanoyl-CoA[acyl-carrier-protein] transferase (EC 2.3.1.180), no gene assigned.
- 1-isoheptadecanoyl-sn-glycerol 3-phosphate (15-methyl-hexadecanoyl, iso-C17) + fa11coa, Iso-C17:0 CoA Isoheptadecanoyl-CoA => CoA + 1,2-diisoheptadecanoyl-sn-glycerol 3-phosphate (15-methyl-hexadecanoyl, iso-C17) in the cytosol. isoheptadecanoyl-1-acylglycerol-3-phosphate O-acyltransferase (EC 2.3.1.51), encoded by HGAG_RS01450.
- CTP + H+ + 1,2-diisoheptadecanoyl-sn-glycerol 3-phosphate (15-methyl-hexadecanoyl, iso-C17) => CDP-1,2-diisoheptadecanoylglycerol (15-methyl-hexadecanoyl, iso-C17) + Diphosphate in the cytosol. isoheptadecanoyl-phosphatidate cytidylyltransferase (EC 2.7.7.41), encoded by HGAG_RS04125.
- CDP-1,2-diisoheptadecanoylglycerol (15-methyl-hexadecanoyl, iso-C17) + Glycerol 3-phosphate => CMP + H+ + Phosphatidylglycerophosphate (15-methyl-hexadecanoyl, iso-C17) in the cytosol. isoheptadecanoyl-CDPdiacylglycerolsn-glycerol-3-phosphate 3-phosphatidyltransferase (EC 2.7.8.5), encoded by HGAG_RS04040.
- H2O + Phosphatidylglycerophosphate (15-methyl-hexadecanoyl, iso-C17) => Phosphatidylglycerol (15-methyl-hexadecanoyl, iso-C17) + phosphate in the cytosol. isoheptadecanoyl-Phosphatidylglycerophosphate phosphohydrolase (EC 3.1.3.27), encoded by HGAG_RS03890.
- 2 Phosphatidylglycerol (15-methyl-hexadecanoyl, iso-C17) <=> cardiolipin (15-methyl-hexadecanoyl, iso-C17) + Glycerol in the cytosol. isoheptadecanoyl-cardiolipin synthase (EC 2.7.8.-), encoded by HGAG_RS05235.
- 2 Phosphatidylglycerol (ditetradecanoyl, n-C14:0) <=> cardiolipin (tetratetradecanoyl, n-C14:0) + Glycerol in the cytosol. myristoyl-cardiolipin synthase (EC 2.7.8.-), encoded by HGAG_RS05235.
- 2 Phosphatidylglycerol (dihexadecanoyl, n-C16:0) <=> cardiolipin (tetrahexadecanoyl, n-C16:0) + Glycerol in the cytosol. palmitoyl-cardiolipin synthase (EC 2.7.8.-), encoded by HGAG_RS05235.
- 2 Phosphatidylglycerol (dioctadecanoyl, n-C18:0) <=> cardiolipin (tetraoctadecanoyl, n-C18:0) + Glycerol in the cytosol. stearoyl-cardiolipin synthase (EC 2.7.8.-), encoded by HGAG_RS05235.
- 2 Phosphatidylglycerol (12-methyl-tetradecanoyl, anteiso-C15) <=> cardiolipin (12-methyl-tetradecanoyl, anteiso-C15) + Glycerol in the cytosol. anteisopentadecanoyl-cardiolipin synthase (EC 2.7.8.-), encoded by HGAG_RS05235.
- 2 Phosphatidylglycerol (14-methyl-hexadecanoyl, anteiso-C17) <=> cardiolipin (14-methyl-hexadecanoyl, anteiso-C17) + Glycerol in the cytosol. anteisoheptadecanoyl-cardiolipin synthase (EC 2.7.8.-), encoded by HGAG_RS05235.
- 2 Phosphatidylglycerol (12-methyltridecanoyl, iso-C14) <=> cardiolipin (12-methyl-tridecanoyl, iso-C14) + Glycerol in the cytosol. isotetradecanoyl-cardiolipin synthase (EC 2.7.8.-), encoded by HGAG_RS05235.
- 2 Phosphatidylglycerol (13-methyltetradecanoyl, iso-C15) <=> cardiolipin (13-methyl-tetradecanoyl, iso-C15) + Glycerol in the cytosol. isopentadecanoyl-cardiolipin synthase (EC 2.7.8.-), encoded by HGAG_RS05235.
- 2 Phosphatidylglycerol (14-methylpentadecanoyl, iso-C16) <=> cardiolipin (14-methyl-pentadecanoyl, iso-C16) + Glycerol in the cytosol. isohexadecanoyl-cardiolipin synthase (EC 2.7.8.-), encoded by HGAG_RS05235.
- ATP + Glycerol => ADP + Glycerol 3-phosphate + H+ in the cytosol. Glycerol Kinase (EC 2.7.1.30), encoded by HGAG_RS05660.
- Dodecanoyl-ACP (n-C12:0ACP) + Glycerol 3-phosphate => 1-acyl-sn-glycerol 3-phosphate(2-) + acyl carrier protein in the cytosol. glycerol-3-phosphate acyltransferase (C12:0) (EC 2.3.1.15), encoded by HGAG_RS03710 and HGAG_RS02030.
- 1-acyl-sn-glycerol 3-phosphate(2-) + Dodecanoyl-ACP (n-C12:0ACP) => acyl carrier protein + 1,2-didodecanoyl-sn-glycerol 3-phosphate in the cytosol. 1-tetradecanoyl-sn-glycerol 3-phosphate O-acyltransferase (n-C12:0) (EC 2.3.1.51), encoded by HGAG_RS01450.
- CTP + H+ + 1,2-didodecanoyl-sn-glycerol 3-phosphate => CDP-1,2-didodecanoylglycerol + Diphosphate in the cytosol. CDP-diacylglycerol synthetase (n-C12:0) (EC 2.7.7.41), encoded by HGAG_RS04125.
- CDP-1,2-didodecanoylglycerol + Glycerol 3-phosphate => CMP + H+ + Phosphatidylglycerophosphate (didodecanoyl, n-C12:0) in the cytosol. Phosphatidylglycerol synthase (n-C12:0) (EC 2.7.8.5), encoded by HGAG_RS04040.
- H2O + Phosphatidylglycerophosphate (didodecanoyl, n-C12:0) => Phosphatidylglycerol (didodecanoyl, n-C12:0) + phosphate in the cytosol. phosphatidylglycerol phosphate phosphatase (n-C14:0) (EC 3.1.3.27), encoded by HGAG_RS03890.
- 1-acyl-sn-glycerol 3-phosphate(2-) + H2O => laurate + Glycerol 3-phosphate + H+ in the cytosol. Lysophospholipase L1 (2-acylglycerophosphotidate, n-C12:0) (EC 3.1.1.5), encoded by HGAG_RS00430.
- Glycerol 3-phosphate + Myristoyl-ACP (n-C14:0ACP) => 1-tetradecanoyl-sn-glycerol 3-phosphate + acyl carrier protein in the cytosol. glycerol-3-phosphate acyltransferase (C14:0) (EC 2.3.1.15), encoded by HGAG_RS03710 and HGAG_RS02030.
- 1-tetradecanoyl-sn-glycerol 3-phosphate + Tetradecanoyl-CoA (n-C14:0CoA) => CoA + 1,2-ditetradecanoyl-sn-glycerol 3-phosphate in the cytosol. myristoyl-1-acylglycerol-3-phosphate O-acyltransferase (EC 2.3.1.51), encoded by HGAG_RS01450.
- CTP + H+ + 1,2-ditetradecanoyl-sn-glycerol 3-phosphate => CDP-1,2-ditetradecanoylglycerol + Diphosphate in the cytosol. CDP-diacylglycerol synthetase (n-C14:0) (EC 2.7.7.41), encoded by HGAG_RS04125.
- CDP-1,2-ditetradecanoylglycerol + Glycerol 3-phosphate => CMP + H+ + Phosphatidylglycerophosphate (ditetradecanoyl, n-C14:0) in the cytosol. Phosphatidylglycerol synthase (n-C14:0) (EC 2.7.8.5), encoded by HGAG_RS04040.
- H2O + Phosphatidylglycerophosphate (ditetradecanoyl, n-C14:0) => Phosphatidylglycerol (ditetradecanoyl, n-C14:0) + phosphate in the cytosol. phosphatidylglycerol phosphate phosphatase (n-C14:0) (EC 3.1.3.27), encoded by HGAG_RS03890.
- 1-tetradecanoyl-sn-glycerol 3-phosphate + Myristoyl-ACP (n-C14:0ACP) => acyl carrier protein + 1,2-ditetradecanoyl-sn-glycerol 3-phosphate in the cytosol. 1-tetradecanoyl-sn-glycerol 3-phosphate O-acyltransferase (n-C14:0) (EC 2.3.1.51), encoded by HGAG_RS01450.
- 1-tetradecanoyl-sn-glycerol 3-phosphate + H2O => Glycerol 3-phosphate + H+ + tetradecanoate (n-C14:0) in the cytosol. Lysophospholipase L1 (2-acylglycerophosphotidate, n-C14:0) (EC 3.1.1.5), encoded by HGAG_RS00430.
- Glycerol 3-phosphate + cis-tetradec-7-enoyl-[acyl-carrier protein] (n-C14:1) => 1-tetradec-7-enoyl-sn-glycerol 3-phosphate + acyl carrier protein in the cytosol. glycerol-3-phosphate acyltransferase (C14:1) (EC 2.3.1.15), encoded by HGAG_RS02030 and HGAG_RS03710.
- 1-tetradec-7-enoyl-sn-glycerol 3-phosphate + cis-tetradec-7-enoyl-[acyl-carrier protein] (n-C14:1) => acyl carrier protein + 1,2-ditetradec-7-enoyl-sn-glycerol 3-phosphate in the cytosol. 1-tetradec-7-enoyl-sn-glycerol 3-phosphate O-acyltransferase (n-C14:1) (EC 2.3.1.51), encoded by HGAG_RS01450.
- CTP + H+ + 1,2-ditetradec-7-enoyl-sn-glycerol 3-phosphate => CDP-1,2-ditetradec-7-enoylglycerol + Diphosphate in the cytosol. CDP-diacylglycerol synthetase (n-C14:1) (EC 2.7.7.41), encoded by HGAG_RS04125.
- CDP-1,2-ditetradec-7-enoylglycerol + Glycerol 3-phosphate => CMP + H+ + Phosphatidylglycerophosphate (ditetradec-7-enoyl, n-C14:1) in the cytosol. Phosphatidylglycerol synthase (n-C14:1) (EC 2.7.8.5), encoded by HGAG_RS04040.
- H2O + Phosphatidylglycerophosphate (ditetradec-7-enoyl, n-C14:1) => Phosphatidylglycerol (ditetradec-7-enoyl, n-C14:1) + phosphate in the cytosol. phosphatidylglycerol phosphate phosphatase (n-C14:1) (EC 3.1.3.27), encoded by HGAG_RS03890.
- 1-tetradec-7-enoyl-sn-glycerol 3-phosphate + H2O => Glycerol 3-phosphate + H+ + tetradecenoate (n-C14:1) in the cytosol. Lysophospholipase L1 (2-acylglycerophosphotidate, n-C14:1) (EC 3.1.1.5), encoded by HGAG_RS00430.
- Glycerol 3-phosphate + Palmitoyl-ACP (n-C16:0ACP) => 1-hexadecanoyl-sn-glycerol 3-phosphate + acyl carrier protein in the cytosol. glycerol-3-phosphate acyltransferase (C16:0) (EC 2.3.1.15), encoded by HGAG_RS03710 and HGAG_RS02030.
- 1-hexadecanoyl-sn-glycerol 3-phosphate + Palmitoyl-CoA (n-C16:0CoA) => CoA + 1,2-dihexadecanoyl-sn-glycerol 3-phosphate in the cytosol. palmitoyl-1-acylglycerol-3-phosphate O-acyltransferase (EC 2.3.1.51), encoded by HGAG_RS01450.
- CTP + H+ + 1,2-dihexadecanoyl-sn-glycerol 3-phosphate => CDP-1,2-dihexadecanoylglycerol + Diphosphate in the cytosol. CDP-diacylglycerol synthetase (n-C16:0) (EC 2.7.7.41), encoded by HGAG_RS04125.
- CDP-1,2-dihexadecanoylglycerol + Glycerol 3-phosphate => CMP + H+ + Phosphatidylglycerophosphate (dihexadecanoyl, n-C16:0) in the cytosol. Phosphatidylglycerol synthase (n-C16:0) (EC 2.7.8.5), encoded by HGAG_RS04040.
- H2O + Phosphatidylglycerophosphate (dihexadecanoyl, n-C16:0) => Phosphatidylglycerol (dihexadecanoyl, n-C16:0) + phosphate in the cytosol. phosphatidylglycerol phosphate phosphatase (n-C16:0) (EC 3.1.3.27), encoded by HGAG_RS03890.
- 1-hexadecanoyl-sn-glycerol 3-phosphate + Palmitoyl-ACP (n-C16:0ACP) => acyl carrier protein + 1,2-dihexadecanoyl-sn-glycerol 3-phosphate in the cytosol. 1-hexadecanoyl-sn-glycerol 3-phosphate O-acyltransferase (n-C16:0) (EC 2.3.1.51), encoded by HGAG_RS01450.
- 1-hexadecanoyl-sn-glycerol 3-phosphate + H2O => Glycerol 3-phosphate + H+ + Hexadecanoate (n-C16:0) in the cytosol. Lysophospholipase L1 (2-acylglycerophosphotidate, n-C16:0) (EC 3.1.1.5), encoded by HGAG_RS00430.
- Glycerol 3-phosphate + cis-hexadec-9-enoyl-[acyl-carrier protein] (n-C16:1) => 1-hexadec-9-enoyl-sn-glycerol 3-phosphate + acyl carrier protein in the cytosol. glycerol-3-phosphate acyltransferase (C16:1) (EC 2.3.1.15), encoded by HGAG_RS02030 and HGAG_RS03710.
- 1-hexadec-9-enoyl-sn-glycerol 3-phosphate + cis-hexadec-9-enoyl-[acyl-carrier protein] (n-C16:1) => acyl carrier protein + 1,2-dihexadec-9-enoyl-sn-glycerol 3-phosphate in the cytosol. 1-hexadec-7-enoyl-sn-glycerol 3-phosphate O-acyltransferase (n-C16:1) (EC 2.3.1.51), encoded by HGAG_RS01450.
- CTP + H+ + 1,2-dihexadec-9-enoyl-sn-glycerol 3-phosphate => CDP-1,2-dihexadec-9-enoylglycerol + Diphosphate in the cytosol. CDP-diacylglycerol synthetase (n-C16:1) (EC 2.7.7.41), encoded by HGAG_RS04125.
- CDP-1,2-dihexadec-9-enoylglycerol + Glycerol 3-phosphate => CMP + H+ + Phosphatidylglycerophosphate (dihexadec-9-enoyl, n-C16:1) in the cytosol. Phosphatidylglycerol synthase (n-C16:1) (EC 2.7.8.5), encoded by HGAG_RS04040.
- H2O + Phosphatidylglycerophosphate (dihexadec-9-enoyl, n-C16:1) => Phosphatidylglycerol (dihexadec-9-enoyl, n-C16:1) + phosphate in the cytosol. phosphatidylglycerol phosphate phosphatase (n-C16:1) (EC 3.1.3.27), encoded by HGAG_RS03890.
- 1-hexadec-9-enoyl-sn-glycerol 3-phosphate + H2O => Glycerol 3-phosphate + H+ + Hexadecenoate (n-C16:1) in the cytosol. Lysophospholipase L1 (2-acylglycerophosphotidate, n-C16:1) (EC 3.1.1.5), encoded by HGAG_RS00430.
- Glycerol 3-phosphate + Octadecanoyl-ACP (n-C18:0ACP) => 1-octadecanoyl-sn-glycerol 3-phosphate + acyl carrier protein in the cytosol. glycerol-3-phosphate acyltransferase (C18:0) (EC 2.3.1.15), encoded by HGAG_RS03710 and HGAG_RS02030.
- 1-octadecanoyl-sn-glycerol 3-phosphate + Stearoyl-CoA (n-C18:0CoA) => CoA + 1,2-dioctadecanoyl-sn-glycerol 3-phosphate in the cytosol. stearoyl-1-acylglycerol-3-phosphate O-acyltransferase (EC 2.3.1.51), encoded by HGAG_RS01450.
- CTP + H+ + 1,2-dioctadecanoyl-sn-glycerol 3-phosphate => CDP-1,2-dioctadecanoylglycerol + Diphosphate in the cytosol. CDP-diacylglycerol synthetase (n-C18:0) (EC 2.7.7.41), encoded by HGAG_RS04125.
- CDP-1,2-dioctadecanoylglycerol + Glycerol 3-phosphate => CMP + H+ + Phosphatidylglycerophosphate (dioctadecanoyl, n-C18:0) in the cytosol. Phosphatidylglycerol synthase (n-C18:0) (EC 2.7.8.5), encoded by HGAG_RS04040.
- H2O + Phosphatidylglycerophosphate (dioctadecanoyl, n-C18:0) => Phosphatidylglycerol (dioctadecanoyl, n-C18:0) + phosphate in the cytosol. phosphatidylglycerol phosphate phosphatase (n-C18:0) (EC 3.1.3.27), encoded by HGAG_RS03890.
- CDP-1,2-dioctadecanoylglycerol + L-serine => CMP + H+ + phosphatidylserine (dioctadecanoyl, n-C18:0) in the cytosol. Phosphatidylserine syntase (n-C18:0) (EC 2.7.8.8), no gene assigned.
- H+ + phosphatidylserine (dioctadecanoyl, n-C18:0) => CO2 + phosphatidylethanolamine (dioctadecanoyl, n-C18:0) in the cytosol. Phosphatidylserine decarboxylase (n-C18:0) (EC 4.1.1.65), no gene assigned.
- 1-octadecanoyl-sn-glycerol 3-phosphate + Octadecanoyl-ACP (n-C18:0ACP) => acyl carrier protein + 1,2-dioctadecanoyl-sn-glycerol 3-phosphate in the cytosol. 1-octadecanoyl-sn-glycerol 3-phosphate O-acyltransferase (n-C18:0) (EC 2.3.1.51), encoded by HGAG_RS01450.
- 1-octadecanoyl-sn-glycerol 3-phosphate + H2O => Glycerol 3-phosphate + H+ + octadecanoate (n-C18:0) in the cytosol. Lysophospholipase L1 (2-acylglycerophosphotidate, n-C18:0) (EC 3.1.1.5), encoded by HGAG_RS00430.
- Glycerol 3-phosphate + cis-octadec-11-enoyl-[acyl-carrier protein] (n-C18:1) => 1-octadec-11-enoyl-sn-glycerol 3-phosphate + acyl carrier protein in the cytosol. glycerol-3-phosphate acyltransferase (C18:1) (EC 2.3.1.15), encoded by HGAG_RS03710 and HGAG_RS02030.
- 1-octadec-11-enoyl-sn-glycerol 3-phosphate + cis-octadec-11-enoyl-[acyl-carrier protein] (n-C18:1) => acyl carrier protein + 1,2-dioctadec-11-enoyl-sn-glycerol 3-phosphate in the cytosol. 1-octadec-7-enoyl-sn-glycerol 3-phosphate O-acyltransferase (n-C18:1) (EC 2.3.1.51), encoded by HGAG_RS01450.
- CTP + H+ + 1,2-dioctadec-11-enoyl-sn-glycerol 3-phosphate => CDP-1,2-dioctadec-11-enoylglycerol + Diphosphate in the cytosol. CDP-diacylglycerol synthetase (n-C18:1) (EC 2.7.7.41), encoded by HGAG_RS04125.
- CDP-1,2-dioctadec-11-enoylglycerol + Glycerol 3-phosphate => CMP + H+ + Phosphatidylglycerophosphate (dioctadec-11-enoyl, n-C18:1) in the cytosol. Phosphatidylglycerol synthase (n-C18:1) (EC 2.7.8.5), encoded by HGAG_RS04040.
- H2O + Phosphatidylglycerophosphate (dioctadec-11-enoyl, n-C18:1) => Phosphatidylglycerol (dioctadec-11-enoyl, n-C18:1) + phosphate in the cytosol. phosphatidylglycerol phosphate phosphatase (n-C18:1) (EC 3.1.3.27), encoded by HGAG_RS03890.
- 1-octadec-11-enoyl-sn-glycerol 3-phosphate + H2O => Glycerol 3-phosphate + H+ + octadecenoate (n-C18:1) in the cytosol. Lysophospholipase L1 (2-acylglycerophosphotidate, n-C18:1) (EC 3.1.1.5), encoded by HGAG_RS00430.
- fa4coa,Anteiso-C15:0 CoA Anteisopentadecanoyl-CoA + Glycerol 3-phosphate + H+ => 1-anteisopentadecanoyl-sn-glycerol 3-phosphate (12-methyl-tetradecanoyl, anteiso-C15) + CoA in the cytosol. anteisopentadecanoyl-glycerol-3-phosphate O-acyltransferase (EC 2.3.1.15), encoded by HGAG_RS03710 and HGAG_RS02030.
- 1-anteisopentadecanoyl-sn-glycerol 3-phosphate (12-methyl-tetradecanoyl, anteiso-C15) + fa4coa,Anteiso-C15:0 CoA Anteisopentadecanoyl-CoA => CoA + H+ + 1,2-dianteisopentadecanoyl-sn-glycerol 3-phosphate (12-methyl-tetradecanoyl, anteiso-C15) in the cytosol. anteisopentadecanoyl-1-acylglycerol-3-phosphate O-acyltransferase (EC 2.3.1.51), encoded by HGAG_RS01450.
- CTP + H+ + 1,2-dianteisopentadecanoyl-sn-glycerol 3-phosphate (12-methyl-tetradecanoyl, anteiso-C15) => CDP-1,2-dianteisopentadecanoylglycerol (12-methyl-tetradecanoyl, anteiso-C15) + Diphosphate in the cytosol. anteisopentadecanoyl-phosphatidate cytidylyltransferase (EC 2.7.7.41), encoded by HGAG_RS04125.
- CDP-1,2-dianteisopentadecanoylglycerol (12-methyl-tetradecanoyl, anteiso-C15) + Glycerol 3-phosphate => CMP + H+ + Phosphatidylglycerophosphate (12-methyl-tetradecanoyl, anteiso-C15) in the cytosol. anteisopentadecanoyl-CDPdiacylglycerolsn-glycerol-3-phosphate 3-phosphatidyltransferase (EC 2.7.8.5), encoded by HGAG_RS04040.
- H2O + Phosphatidylglycerophosphate (12-methyl-tetradecanoyl, anteiso-C15) => Phosphatidylglycerol (12-methyl-tetradecanoyl, anteiso-C15) + phosphate in the cytosol. anteisopentadecanoyl-Phosphatidylglycerophosphate phosphohydrolase (EC 3.1.3.27), encoded by HGAG_RS03890.
- fa12coa,Anteiso-C17:0 CoA Anteisoheptadecanoyl-CoA + Glycerol 3-phosphate => 1-anteisoheptadecanoyl-sn-glycerol 3-phosphate (14-methyl-hexadecanoyl, anteiso-C17) + CoA in the cytosol. anteisoheptadecanoyl-glycerol-3-phosphate O-acyltransferase (EC 2.3.1.15), encoded by HGAG_RS02030 and HGAG_RS03710.
- 1-anteisoheptadecanoyl-sn-glycerol 3-phosphate (14-methyl-hexadecanoyl, anteiso-C17) + fa12coa,Anteiso-C17:0 CoA Anteisoheptadecanoyl-CoA => CoA + 1,2-dianteisoheptadecanoyl-sn-glycerol 3-phosphate (14-methyl-hexadecanoyl, anteiso-C17) in the cytosol. anteisoheptadecanoyl-1-acylglycerol-3-phosphate O-acyltransferase (EC 2.3.1.51), encoded by HGAG_RS01450.
- CTP + H+ + 1,2-dianteisoheptadecanoyl-sn-glycerol 3-phosphate (14-methyl-hexadecanoyl, anteiso-C17) => CDP-1,2-dianteisoheptadecanoylglycerol (14-methyl-hexadecanoyl, anteiso-C17) + Diphosphate in the cytosol. anteisoheptadecanoyl-phosphatidate cytidylyltransferase (EC 2.7.7.41), encoded by HGAG_RS04125.
- CDP-1,2-dianteisoheptadecanoylglycerol (14-methyl-hexadecanoyl, anteiso-C17) + Glycerol 3-phosphate => CMP + H+ + Phosphatidylglycerophosphate (14-methyl-hexadecanoyl, anteiso-C17) in the cytosol. anteisoheptadecanoyl-CDPdiacylglycerolsn-glycerol-3-phosphate 3-phosphatidyltransferase (EC 2.7.8.5), encoded by HGAG_RS04040.
- H2O + Phosphatidylglycerophosphate (14-methyl-hexadecanoyl, anteiso-C17) => Phosphatidylglycerol (14-methyl-hexadecanoyl, anteiso-C17) + phosphate in the cytosol. anteisoheptadecanoyl-Phosphatidylglycerophosphate phosphohydrolase (EC 3.1.3.27), encoded by HGAG_RS03890.
- CDP-1,2-dianteisoheptadecanoylglycerol (14-methyl-hexadecanoyl, anteiso-C17) + L-serine => CMP + H+ + Phosphatidylserine (14-methyl-hexadecanoyl, anteiso-C17) in the cytosol. anteisoheptadecanoyl-CDPdiacylglycerol-serine O-phosphatidyltransferase (EC 2.7.8.8), no gene assigned.
- H+ + Phosphatidylserine (14-methyl-hexadecanoyl, anteiso-C17) => CO2 + Phosphatidylethanolamine (14-methyl-hexadecanoyl, anteiso-C17) in the cytosol. anteisoheptadecanoyl-phosphatidylserine decarboxylase (EC 4.1.1.65), no gene assigned.
- Glycerol 3-phosphate + H+ + fa1coa,Iso-C14:0 CoA Isotetradecanoyl-CoA => 1-isotetradecanoyl-sn-glycerol 3-phosphate (12-methyl-tridecanoyl, iso-C14) + CoA in the cytosol. isotetradecanoyl-glycerol-3-phosphate O-acyltransferase (EC 2.3.1.15), encoded by HGAG_RS03710 and HGAG_RS02030.
- 1-isotetradecanoyl-sn-glycerol 3-phosphate (12-methyl-tridecanoyl, iso-C14) + fa1coa,Iso-C14:0 CoA Isotetradecanoyl-CoA => CoA + H+ + 1,2-diisotetradecanoyl-sn-glycerol 3-phosphate (12-methyl-tridecanoyl, iso-C14) in the cytosol. isotetradecanoyl-1-acylglycerol-3-phosphate O-acyltransferase (EC 2.3.1.51), encoded by HGAG_RS01450.
- CTP + H+ + 1,2-diisotetradecanoyl-sn-glycerol 3-phosphate (12-methyl-tridecanoyl, iso-C14) => CDP-1,2-diisotetradecanoylglycerol (12-methyl-tridecanoyl, iso-C14) + Diphosphate in the cytosol. isotetradecanoyl-phosphatidate cytidylyltransferase (EC 2.7.7.41), encoded by HGAG_RS04125.
- CDP-1,2-diisotetradecanoylglycerol (12-methyl-tridecanoyl, iso-C14) + Glycerol 3-phosphate => CMP + H+ + Phosphatidylglycerophosphate (12-methyltridecanoyl, iso-C14) in the cytosol. isotetradecanoyl-CDPdiacylglycerolsn-glycerol-3-phosphate 3-phosphatidyltransferase (EC 2.7.8.5), encoded by HGAG_RS04040.
- H2O + Phosphatidylglycerophosphate (12-methyltridecanoyl, iso-C14) => Phosphatidylglycerol (12-methyltridecanoyl, iso-C14) + phosphate in the cytosol. isotetradecanoyl-Phosphatidylglycerophosphate phosphohydrolase (EC 3.1.3.27), encoded by HGAG_RS03890.
- Glycerol 3-phosphate + H+ + fa3coa,Iso-C15:0 CoA Isopentadecanoyl-CoA => 1-isopentadecanoyl-sn-glycerol 3-phosphate (13-methyl-tetradecanoyl, iso-C15) + CoA in the cytosol. isopentadecanoyl-glycerol-3-phosphate O-acyltransferase (EC 2.3.1.15), encoded by HGAG_RS03710 and HGAG_RS02030.
- 1-isopentadecanoyl-sn-glycerol 3-phosphate (13-methyl-tetradecanoyl, iso-C15) + fa3coa,Iso-C15:0 CoA Isopentadecanoyl-CoA => CoA + H+ + 1,2-diisopentadecanoyl-sn-glycerol 3-phosphate (13-methyl-tetradecanoyl, iso-C15) in the cytosol. isopentadecanoyl-1-acylglycerol-3-phosphate O-acyltransferase (EC 2.3.1.51), encoded by HGAG_RS01450.
- CTP + H+ + 1,2-diisopentadecanoyl-sn-glycerol 3-phosphate (13-methyl-tetradecanoyl, iso-C15) => CDP-1,2-diisopentadecanoylglycerol (13-methyl-tetradecanoyl, iso-C15) + Diphosphate in the cytosol. isopentadecanoyl-phosphatidate cytidylyltransferase (EC 2.7.7.41), encoded by HGAG_RS04125.
- CDP-1,2-diisopentadecanoylglycerol (13-methyl-tetradecanoyl, iso-C15) + Glycerol 3-phosphate => CMP + H+ + Phosphatidylglycerophosphate (13-methyltetradecanoyl, iso-C15) in the cytosol. isopentadecanoyl-CDPdiacylglycerolsn-glycerol-3-phosphate 3-phosphatidyltransferase (EC 2.7.8.5), encoded by HGAG_RS04040.
- H2O + Phosphatidylglycerophosphate (13-methyltetradecanoyl, iso-C15) => Phosphatidylglycerol (13-methyltetradecanoyl, iso-C15) + phosphate in the cytosol. isopentadecanoyl-Phosphatidylglycerophosphate phosphohydrolase (EC 3.1.3.27), encoded by HGAG_RS03890.
- Glycerol 3-phosphate + H+ + fa6coa,Iso-C16:0 CoA Isohexadecanoyl-CoA => 1-isohexadecanoyl-sn-glycerol 3-phosphate (14-methyl-pentadecanoyl, iso-C16) + CoA in the cytosol. isohexadecanoyl-glycerol-3-phosphate O-acyltransferase (EC 2.3.1.15), encoded by HGAG_RS02030 and HGAG_RS03710.
- 1-isohexadecanoyl-sn-glycerol 3-phosphate (14-methyl-pentadecanoyl, iso-C16) + fa6coa,Iso-C16:0 CoA Isohexadecanoyl-CoA => CoA + H+ + 1,2-diisohexadecanoyl-sn-glycerol 3-phosphate (14-methyl-pentadecanoyl, iso-C16) in the cytosol. isohexadecanoyl-1-acylglycerol-3-phosphate O-acyltransferase (EC 2.3.1.51), encoded by HGAG_RS01450.
- CTP + H+ + 1,2-diisohexadecanoyl-sn-glycerol 3-phosphate (14-methyl-pentadecanoyl, iso-C16) => CDP-1,2-diisohexadecanoylglycerol (14-methyl-pentadecanoyl, iso-C16) + Diphosphate in the cytosol. isohexadecanoyl-phosphatidate cytidylyltransferase (EC 2.7.7.41), encoded by HGAG_RS04125.
- CDP-1,2-diisohexadecanoylglycerol (14-methyl-pentadecanoyl, iso-C16) + Glycerol 3-phosphate => CMP + H+ + Phosphatidylglycerophosphate (14-methylpentadecanoyl, iso-C16) in the cytosol. isohexadecanoyl-CDPdiacylglycerolsn-glycerol-3-phosphate 3-phosphatidyltransferase (EC 2.7.8.5), encoded by HGAG_RS04040.
- H2O + Phosphatidylglycerophosphate (14-methylpentadecanoyl, iso-C16) => Phosphatidylglycerol (14-methylpentadecanoyl, iso-C16) + phosphate in the cytosol. isohexadecanoyl-Phosphatidylglycerophosphate phosphohydrolase (EC 3.1.3.27), encoded by HGAG_RS03890.
- Glycerol 3-phosphate + fa11coa, Iso-C17:0 CoA Isoheptadecanoyl-CoA => 1-isoheptadecanoyl-sn-glycerol 3-phosphate (15-methyl-hexadecanoyl, iso-C17) + CoA in the cytosol. isoheptadecanoyl-glycerol-3-phosphate O-acyltransferase (EC 2.3.1.15), encoded by HGAG_RS03710 and HGAG_RS02030.
- CTP + Glycerol 3-phosphate + H+ => CDPglycerol + Diphosphate in the cytosol. glycerol-3-phosphate cytidylyltransferase (EC 2.7.7.39), no gene assigned.
- Glycerol 3-phosphate + NAD+ <=> Dihydroxyacetone phosphate + H+ + NADH in the cytosol. Glycerol-3-Phosphate Dehydrogenase (NAD) (EC 1.1.1.94), encoded by HGAG_RS02025.
- Glycerol 3-phosphate + NADP+ => Dihydroxyacetone phosphate + H+ + NADPH in the cytosol. glycerol-3-phosphate dehydrogenase (NADP) (EC 1.1.1.94), encoded by HGAG_RS02025.
- CDP-1,2-diisoheptadecanoylglycerol (15-methyl-hexadecanoyl, iso-C17) + L-serine => CMP + H+ + Phosphatidylserine (15-methyl-hexadecanoyl, iso-C17) in the cytosol. isoheptadecanoyl-CDPdiacylglycerol-serine O-phosphatidyltransferase (EC 2.7.8.8), no gene assigned.
- H+ + Phosphatidylserine (15-methyl-hexadecanoyl, iso-C17) => CO2 + Phosphatidylethanolamine (15-methyl-hexadecanoyl, iso-C17) in the cytosol. isoheptadecanoyl-phosphatidylserine decarboxylase (EC 4.1.1.65), no gene assigned.
- 1,2-Diacyl-sn-glycerol (didodecanoyl, n-C12:0) + ATP => ADP + H+ + 1,2-didodecanoyl-sn-glycerol 3-phosphate in the cytosol. diacylglycerol kinase (n-C12:0) (EC 2.7.1.107), encoded by HGAG_RS06900.
- 1,2-Diacyl-sn-glycerol (ditetradecanoyl, n-C14:0) + ATP => ADP + H+ + 1,2-ditetradecanoyl-sn-glycerol 3-phosphate in the cytosol. diacylglycerol kinase (n-C14:0) (EC 2.7.1.107), encoded by HGAG_RS06900.
- 1,2-Diacyl-sn-glycerol (ditetradec-7-enoyl, n-C14:1) + ATP => ADP + H+ + 1,2-ditetradec-7-enoyl-sn-glycerol 3-phosphate in the cytosol. diacylglycerol kinase (n-C14:1) (EC 2.7.1.107), encoded by HGAG_RS06900.
- 1,2-Diacyl-sn-glycerol (dihexadecanoyl, n-C16:0) + ATP => ADP + H+ + 1,2-dihexadecanoyl-sn-glycerol 3-phosphate in the cytosol. diacylglycerol kinase (n-C16:0) (EC 2.7.1.107), encoded by HGAG_RS06900.
- 1,2-Diacyl-sn-glycerol (dihexadec-9-enoyl, n-C16:1) + ATP => ADP + H+ + 1,2-dihexadec-9-enoyl-sn-glycerol 3-phosphate in the cytosol. diacylglycerol kinase (n-C16:1) (EC 2.7.1.107), encoded by HGAG_RS06900.
- 1,2-Diacyl-sn-glycerol (dioctadecanoyl, n-C18:0) + ATP => ADP + H+ + 1,2-dioctadecanoyl-sn-glycerol 3-phosphate in the cytosol. diacylglycerol kinase (n-C18:0) (EC 2.7.1.107), encoded by HGAG_RS06900.
- 1,2-Diacyl-sn-glycerol (dioctadec-11-enoyl, n-C18:1) + ATP => ADP + H+ + 1,2-dioctadec-11-enoyl-sn-glycerol 3-phosphate in the cytosol. diacylglycerol kinase (n-C18:1) (EC 2.7.1.107), encoded by HGAG_RS06900.
- sn-Glycero-3-phosphocholine + H2O => Choline + Glycerol 3-phosphate + H+ in the cytosol. Glycerophosphodiester Phosphodiesterase (Glycerophosphocholine) (EC 3.1.4.2, 3.1.4.46), encoded by HGAG_RS06445 or HGAG_RS10950.
- 1,2-Dianteisoheptadecanoyl-sn-glycerol + ATP => ADP + H+ + 1,2-dianteisoheptadecanoyl-sn-glycerol 3-phosphate (14-methyl-hexadecanoyl, anteiso-C17) in the cytosol. anteisoheptadecanoyl-Diacylglycerol kinase (EC 2.7.1.107), encoded by HGAG_RS06900.
- 1,2-Dianteisopentadecanoyl-sn-glycerol + ATP => ADP + H+ + 1,2-dianteisopentadecanoyl-sn-glycerol 3-phosphate (12-methyl-tetradecanoyl, anteiso-C15) in the cytosol. anteisopentadecanoyl-Diacylglycerol kinase (EC 2.7.1.107), encoded by HGAG_RS06900.
- 1,2-Diisoheptadecanoyl-sn-glycerol + ATP => ADP + H+ + 1,2-diisoheptadecanoyl-sn-glycerol 3-phosphate (15-methyl-hexadecanoyl, iso-C17) in the cytosol. isoheptadecanoyl-Diacylglycerol kinase (EC 2.7.1.107), encoded by HGAG_RS06900.
- 1,2-Diisohexadecanoyl-sn-glycerol + ATP => ADP + H+ + 1,2-diisohexadecanoyl-sn-glycerol 3-phosphate (14-methyl-pentadecanoyl, iso-C16) in the cytosol. isohexadecanoyl-Diacylglycerol kinase (EC 2.7.1.107), encoded by HGAG_RS06900.
- 1,2-Diisopentadecanoyl-sn-glycerol + ATP => ADP + H+ + 1,2-diisopentadecanoyl-sn-glycerol 3-phosphate (13-methyl-tetradecanoyl, iso-C15) in the cytosol. isopentadecanoyl-Diacylglycerol kinase (EC 2.7.1.107), encoded by HGAG_RS06900.
- 1,2-Diisotetradecanoyl-sn-glycerol + ATP => ADP + H+ + 1,2-diisotetradecanoyl-sn-glycerol 3-phosphate (12-methyl-tridecanoyl, iso-C14) in the cytosol. isotetradecanoyl-Diacylglycerol kinase (EC 2.7.1.107), encoded by HGAG_RS06900.
- 1-Acyl-sn-glycero-3-phosphoethanolamine (n-C12:0) + H2O => laurate + sn-Glycero-3-phosphoethanolamine + H+ in the cytosol. Lysophospholipase L1 (2-acylglycerophosphoethanolamine, n-C12:0) (EC 3.1.1.5), encoded by HGAG_RS00430.
- sn-Glycero-3-phosphoethanolamine + H2O => Ethanolamine + Glycerol 3-phosphate + H+ in the cytosol. Glycerophosphodiester phosphodiesterase (Glycerophosphoethanolamine) (EC 3.1.4.46), encoded by HGAG_RS10950 or HGAG_RS06445.
- 1-Acyl-sn-glycero-3-phosphoethanolamine (n-C14:0) + H2O => sn-Glycero-3-phosphoethanolamine + H+ + tetradecanoate (n-C14:0) in the cytosol. Lysophospholipase L1 (2-acylglycerophosphoethanolamine, n-C14:0) (EC 3.1.1.5), encoded by HGAG_RS00430.
- 1-Acyl-sn-glycero-3-phosphoethanolamine (n-C14:1) + H2O => sn-Glycero-3-phosphoethanolamine + H+ + tetradecenoate (n-C14:1) in the cytosol. Lysophospholipase L1 (2-acylglycerophosphoethanolamine, n-C14:1) (EC 3.1.1.5), encoded by HGAG_RS00430.
- 1-Acyl-sn-glycero-3-phosphoethanolamine (n-C16:0) + H2O => sn-Glycero-3-phosphoethanolamine + H+ + Hexadecanoate (n-C16:0) in the cytosol. Lysophospholipase L1 (2-acylglycerophosphoethanolamine, n-C16:0) (EC 3.1.1.5), encoded by HGAG_RS00430.
- 1-Acyl-sn-glycero-3-phosphoethanolamine (n-C16:1) + H2O => sn-Glycero-3-phosphoethanolamine + H+ + Hexadecenoate (n-C16:1) in the cytosol. Lysophospholipase L1 (2-acylglycerophosphoethanolamine, n-C16:1) (EC 3.1.1.5), encoded by HGAG_RS00430.
- 1-Acyl-sn-glycero-3-phosphoethanolamine (n-C18:0) + H2O => sn-Glycero-3-phosphoethanolamine + H+ + octadecanoate (n-C18:0) in the cytosol. Lysophospholipase L1 (2-acylglycerophosphoethanolamine, n-C18:0) (EC 3.1.1.5), encoded by HGAG_RS00430.
- 1-Acyl-sn-glycero-3-phosphoethanolamine (n-C18:1) + H2O => sn-Glycero-3-phosphoethanolamine + H+ + octadecenoate (n-C18:1) in the cytosol. Lysophospholipase L1 (2-acylglycerophosphoethanolamine, n-C18:1) (EC 3.1.1.5), encoded by HGAG_RS00430.
- 1-Acyl-sn-glycero-3-phosphoglycerol (n-C12:0) + H2O => laurate + Glycerophosphoglycerol + H+ in the cytosol. Lysophospholipase L1 (2-acylglycerophosphoglycerol, n-C12:0) (EC 3.1.1.5), encoded by HGAG_RS00430.
- Glycerophosphoglycerol + H2O => Glycerol 3-phosphate + Glycerol + H+ in the cytosol. Glycerophosphodiester phosphodiesterase (Glycerophosphoglycerol) (EC 3.1.4.46), encoded by HGAG_RS10950 or HGAG_RS06445.
- 1-Acyl-sn-glycero-3-phosphoglycerol (n-C14:0) + H2O => Glycerophosphoglycerol + H+ + tetradecanoate (n-C14:0) in the cytosol. Lysophospholipase L1 (2-acylglycerophosphoglycerol, n-C14:0) (EC 3.1.1.5), encoded by HGAG_RS00430.
- 1-Acyl-sn-glycero-3-phosphoglycerol (n-C14:1) + H2O => Glycerophosphoglycerol + H+ + tetradecenoate (n-C14:1) in the cytosol. Lysophospholipase L1 (2-acylglycerophosphoglycerol, n-C14:1) (EC 3.1.1.5), encoded by HGAG_RS00430.
- 1-Acyl-sn-glycero-3-phosphoglycerol (n-C16:0) + H2O => Glycerophosphoglycerol + H+ + Hexadecanoate (n-C16:0) in the cytosol. Lysophospholipase L1 (2-acylglycerophosphoglycerol, n-C16:0) (EC 3.1.1.5), encoded by HGAG_RS00430.
- 1-Acyl-sn-glycero-3-phosphoglycerol (n-C16:1) + H2O => Glycerophosphoglycerol + H+ + Hexadecenoate (n-C16:1) in the cytosol. Lysophospholipase L1 (2-acylglycerophosphoglycerol, n-C16:1) (EC 3.1.1.5), encoded by HGAG_RS00430.
- 1-Acyl-sn-glycero-3-phosphoglycerol (n-C18:0) + H2O => Glycerophosphoglycerol + H+ + octadecanoate (n-C18:0) in the cytosol. Lysophospholipase L1 (2-acylglycerophosphoglycerol, n-C18:0) (EC 3.1.1.5), encoded by HGAG_RS00430.
- 1-Acyl-sn-glycero-3-phosphoglycerol (n-C18:1) + H2O => Glycerophosphoglycerol + H+ + octadecenoate (n-C18:1) in the cytosol. Lysophospholipase L1 (2-acylglycerophosphoglycerol, n-C18:1) (EC 3.1.1.5), encoded by HGAG_RS00430.
- 2-dodecanoyl-sn-glycerol 3-phosphate + H2O => laurate + Glycerol 3-phosphate + 2 H+ in the cytosol. Lysophospholipase L2 (2-acylglycerophosphotidate, n-C12:0) (EC 3.1.1.5), encoded by HGAG_RS00430.
- 2-tetradecanoyl-sn-glycerol 3-phosphate + H2O => Glycerol 3-phosphate + 2 H+ + tetradecanoate (n-C14:0) in the cytosol. Lysophospholipase L2 (2-acylglycerophosphotidate, n-C14:0) (EC 3.1.1.5), encoded by HGAG_RS00430.
- 2-tetradec-7-enoyl-sn-glycerol 3-phosphate + H2O => Glycerol 3-phosphate + 2 H+ + tetradecenoate (n-C14:1) in the cytosol. Lysophospholipase L2 (2-acylglycerophosphotidate, n-C14:1) (EC 3.1.1.5), encoded by HGAG_RS00430.
- 2-hexadecanoyl-sn-glycerol 3-phosphate + H2O => Glycerol 3-phosphate + 2 H+ + Hexadecanoate (n-C16:0) in the cytosol. Lysophospholipase L2 (2-acylglycerophosphotidate, n-C16:0) (EC 3.1.1.5), encoded by HGAG_RS00430.
- 2-hexadec-9-enoyl-sn-glycerol 3-phosphate + H2O => Glycerol 3-phosphate + 2 H+ + Hexadecenoate (n-C16:1) in the cytosol. Lysophospholipase L2 (2-acylglycerophosphotidate, n-C16:1) (EC 3.1.1.5), encoded by HGAG_RS00430.
- 2-octadecanoyl-sn-glycerol 3-phosphate + H2O => Glycerol 3-phosphate + 2 H+ + octadecanoate (n-C18:0) in the cytosol. Lysophospholipase L2 (2-acylglycerophosphotidate, n-C18:0) (EC 3.1.1.5), encoded by HGAG_RS00430.
- 2-octadec-11-enoyl-sn-glycerol 3-phosphate + H2O => Glycerol 3-phosphate + 2 H+ + octadecenoate (n-C18:1) in the cytosol. Lysophospholipase L2 (2-acylglycerophosphotidate, n-C18:1) (EC 3.1.1.5), encoded by HGAG_RS00430.
- 2-Acyl-sn-glycero-3-phosphoethanolamine (n-C12:0) + H2O => laurate + sn-Glycero-3-phosphoethanolamine + H+ in the cytosol. Lysophospholipase L2 (2-acylglycerophosphoethanolamine, n-C12:0) (EC 3.1.1.5), encoded by HGAG_RS00430.
- 2-Acyl-sn-glycero-3-phosphoethanolamine (n-C14:0) + H2O => sn-Glycero-3-phosphoethanolamine + H+ + tetradecanoate (n-C14:0) in the cytosol. Lysophospholipase L2 (2-acylglycerophosphoethanolamine, n-C14:0) (EC 3.1.1.5), encoded by HGAG_RS00430.
- 2-Acyl-sn-glycero-3-phosphoethanolamine (n-C14:1) + H2O => sn-Glycero-3-phosphoethanolamine + H+ + tetradecenoate (n-C14:1) in the cytosol. Lysophospholipase L2 (2-acylglycerophosphoethanolamine, n-C14:1) (EC 3.1.1.5), encoded by HGAG_RS00430.
- 2-Acyl-sn-glycero-3-phosphoethanolamine (n-C16:0) + H2O => sn-Glycero-3-phosphoethanolamine + H+ + Hexadecanoate (n-C16:0) in the cytosol. Lysophospholipase L2 (2-acylglycerophosphoethanolamine, n-C16:0) (EC 3.1.1.5), encoded by HGAG_RS00430.
- 2-Acyl-sn-glycero-3-phosphoethanolamine (n-C16:1) + H2O => sn-Glycero-3-phosphoethanolamine + H+ + Hexadecenoate (n-C16:1) in the cytosol. Lysophospholipase L2 (2-acylglycerophosphoethanolamine, n-C16:1) (EC 3.1.1.5), encoded by HGAG_RS00430.
- 2-Acyl-sn-glycero-3-phosphoethanolamine (n-C18:0) + H2O => sn-Glycero-3-phosphoethanolamine + H+ + octadecanoate (n-C18:0) in the cytosol. Lysophospholipase L2 (2-acylglycerophosphoethanolamine, n-C18:0) (EC 3.1.1.5), encoded by HGAG_RS00430.
- 2-Acyl-sn-glycero-3-phosphoethanolamine (n-C18:1) + H2O => sn-Glycero-3-phosphoethanolamine + H+ + octadecenoate (n-C18:1) in the cytosol. Lysophospholipase L2 (2-acylglycerophosphoethanolamine, n-C18:1) (EC 3.1.1.5), encoded by HGAG_RS00430.
- 2-Acyl-sn-glycero-3-phosphoglycerol (n-C12:0) + H2O => laurate + Glycerophosphoglycerol + H+ in the cytosol. Lysophospholipase L2 (2-acylglycerophosphoglycerol, n-C12:0) (EC 3.1.1.5), encoded by HGAG_RS00430.
- 2-Acyl-sn-glycero-3-phosphoglycerol (n-C14:0) + H2O => Glycerophosphoglycerol + H+ + tetradecanoate (n-C14:0) in the cytosol. Lysophospholipase L2 (2-acylglycerophosphoglycerol, n-C14:0) (EC 3.1.1.5), encoded by HGAG_RS00430.
- 2-Acyl-sn-glycero-3-phosphoglycerol (n-C14:1) + H2O => Glycerophosphoglycerol + H+ + tetradecenoate (n-C14:1) in the cytosol. Lysophospholipase L2 (2-acylglycerophosphoglycerol, n-C14:1) (EC 3.1.1.5), encoded by HGAG_RS00430.
- 2-Acyl-sn-glycero-3-phosphoglycerol (n-C16:0) + H2O => Glycerophosphoglycerol + H+ + Hexadecanoate (n-C16:0) in the cytosol. Lysophospholipase L2 (2-acylglycerophosphoglycerol, n-C16:0) (EC 3.1.1.5), encoded by HGAG_RS00430.
- 2-Acyl-sn-glycero-3-phosphoglycerol (n-C16:1) + H2O => Glycerophosphoglycerol + H+ + Hexadecenoate (n-C16:1) in the cytosol. Lysophospholipase L2 (2-acylglycerophosphoglycerol, n-C16:1) (EC 3.1.1.5), encoded by HGAG_RS00430.
- 2-Acyl-sn-glycero-3-phosphoglycerol (n-C18:0) + H2O => Glycerophosphoglycerol + H+ + octadecanoate (n-C18:0) in the cytosol. Lysophospholipase L2 (2-acylglycerophosphoglycerol, n-C18:0) (EC 3.1.1.5), encoded by HGAG_RS00430.
- 2-Acyl-sn-glycero-3-phosphoglycerol (n-C18:1) + H2O => Glycerophosphoglycerol + H+ + octadecenoate (n-C18:1) in the cytosol. Lysophospholipase L2 (2-acylglycerophosphoglycerol, n-C18:1) (EC 3.1.1.5), encoded by HGAG_RS00430.
- Acetoacetyl-ACP + CO2 + CoA => Acetyl-CoA + H+ + Malonyl-[acyl-carrier protein] in the cytosol. Malonyl-ACP synthase, no gene assigned.